Pathway: Glycolysis / Gluconeogenesis - Bacteroides intestinalis
KEGG pathway bis00010
Organism: Bacteroides intestinalis (Prokaryotes > Bacteria > Bacteroidota > Bacteroides)
Projected from a reference pathway through KEGG orthologs, so not all of it need apply to this organism.
Class: Metabolism > Carbohydrate metabolism

Glycolysis (Embden-Meyerhof pathway), glucose => pyruvate (module M00001, complete in this genome)
(1) alpha-D-Glucose => alpha-D-Glucose 6-phosphate. ATP + alpha-D-Glucose <=> ADP + alpha-D-Glucose 6-phosphate (R01786, EC 2.7.1.2). Catalysed by glucokinase: DXK01_002035, DXK01_018955, DXK01_009870, DXK01_000635.
(2) alpha-D-Glucose 6-phosphate <=> D-Fructose 6-phosphate (R13199, EC 5.3.1.9). Catalysed by glucose-6-phosphate isomerase: DXK01_000045.
(3) D-Fructose 6-phosphate => D-Fructose 1,6-bisphosphate. ATP + D-Fructose 6-phosphate <=> ADP + D-Fructose 1,6-bisphosphate (R00756, EC 2.7.1.11). Catalysed by 6-phosphofructokinase 1: pfkA (DXK01_022170); ATP-dependent phosphofructokinase / diphosphate-dependent phosphofructokinase: DXK01_003635.
(4) D-Fructose 1,6-bisphosphate <=> Glycerone phosphate + D-Glyceraldehyde 3-phosphate (R01068, EC 4.1.2.13). Catalysed by fructose-bisphosphate aldolase, class II: DXK01_011330; fructose-bisphosphate aldolase, class I: DXK01_013085.
(5) Glycerone phosphate <=> D-Glyceraldehyde 3-phosphate. D-Glyceraldehyde 3-phosphate <=> Glycerone phosphate (R01015, EC 5.3.1.1). Catalysed by triosephosphate isomerase (TIM): DXK01_000900.
(6) D-Glyceraldehyde 3-phosphate <=> 3-Phospho-D-glyceroyl phosphate. D-Glyceraldehyde 3-phosphate + Orthophosphate + NAD+ <=> 3-Phospho-D-glyceroyl phosphate + NADH + H+ (R01061, EC 1.2.1.12). Catalysed by glyceraldehyde 3-phosphate dehydrogenase (phosphorylating): gap (DXK01_010440).
(7) 3-Phospho-D-glyceroyl phosphate <=> 3-Phospho-D-glycerate. ATP + 3-Phospho-D-glycerate <=> ADP + 3-Phospho-D-glyceroyl phosphate (R01512, EC 2.7.2.3). Catalysed by phosphoglycerate kinase: DXK01_020910.
(8) 3-Phospho-D-glycerate <=> 2-Phospho-D-glycerate. 2-Phospho-D-glycerate <=> 3-Phospho-D-glycerate (R01518, EC 5.4.2.11, 5.4.2.12). Catalysed by 2,3-bisphosphoglycerate-dependent phosphoglycerate mutase: gpmA (DXK01_015090); 2,3-bisphosphoglycerate-independent phosphoglycerate mutase: DXK01_003270; 2,3-bisphosphoglycerate-independent phosphoglycerate mutase: DXK01_008540.
(9) 2-Phospho-D-glycerate <=> Phosphoenolpyruvate. 2-Phospho-D-glycerate <=> Phosphoenolpyruvate + H2O (R00658, EC 4.2.1.11). Catalysed by enolase 1/2/3: DXK01_011190.
(10) Phosphoenolpyruvate => Pyruvate. ATP + Pyruvate <=> ADP + Phosphoenolpyruvate (R00200, EC 2.7.1.40). Catalysed by pyruvate kinase: pyk (DXK01_006400).

Gluconeogenesis, oxaloacetate => fructose-6P (module M00003, complete in this genome)
(1) Oxaloacetate => Phosphoenolpyruvate. ATP + Oxaloacetate <=> ADP + Phosphoenolpyruvate + CO2 (R00341, EC 4.1.1.49). Catalysed by phosphoenolpyruvate carboxykinase (ATP): pckA (DXK01_006555).
(2) Phosphoenolpyruvate <=> 2-Phospho-D-glycerate. Reaction R00658 (DXK01_011190), as in step 9 of module M00001.
(3) 2-Phospho-D-glycerate <=> 3-Phospho-D-glycerate. Reaction R01518 (gpmA, DXK01_003270, DXK01_008540), as in step 8 of module M00001.
(4) 3-Phospho-D-glycerate <=> 3-Phospho-D-glyceroyl phosphate. Reaction R01512 (DXK01_020910), as in step 7 of module M00001.
(5) 3-Phospho-D-glyceroyl phosphate <=> D-Glyceraldehyde 3-phosphate. Reaction R01061 (gap), as in step 6 of module M00001.
(6) D-Glyceraldehyde 3-phosphate <=> Glycerone phosphate. Reaction R01015 (DXK01_000900), as in step 5 of module M00001.
(7) Glycerone phosphate + D-Glyceraldehyde 3-phosphate <=> D-Fructose 1,6-bisphosphate. Reaction R01068 (DXK01_011330, DXK01_013085), as in step 4 of module M00001.
(8) D-Fructose 1,6-bisphosphate => D-Fructose 6-phosphate. D-Fructose 1,6-bisphosphate + H2O <=> D-Fructose 6-phosphate + Orthophosphate (R00762, EC 3.1.3.11). Catalysed by fructose-1,6-bisphosphatase III: DXK01_018675.

Further reactions
  Pyruvate <=> Acetyl-CoA. 2 Reduced ferredoxin + Acetyl-CoA + CO2 + 2 H+ <=> 2 Oxidized ferredoxin + Pyruvate + CoA (R01196, EC 1.2.7.1, 1.2.7.11). Catalysed by 2-oxoglutarate/2-oxoacid ferredoxin oxidoreductase subunit alpha: DXK01_006605, vorB (DXK01_019410); 2-oxoglutarate/2-oxoacid ferredoxin oxidoreductase subunit beta: DXK01_006600, DXK01_019420; pyruvate-ferredoxin/flavodoxin oxidoreductase: nifJ (DXK01_021270).
  Enzyme N6-(dihydrolipoyl)lysine <=> Enzyme N6-(lipoyl)lysine. Enzyme N6-(dihydrolipoyl)lysine + NAD+ <=> Enzyme N6-(lipoyl)lysine + NADH + H+ (R07618, EC 1.8.1.4). Catalysed by dihydrolipoyl dehydrogenase: lpdA (DXK01_008440), lpdA (DXK01_005105).
  alpha-D-Glucose <=> beta-D-Glucose (R01602, EC 5.1.3.3). Catalysed by aldose 1-epimerase: DXK01_005790, DXK01_000600, DXK01_004155, DXK01_019275, DXK01_019340.
  beta-D-Glucose => beta-D-Glucose 6-phosphate. ATP + beta-D-Glucose <=> ADP + beta-D-Glucose 6-phosphate (R01600, EC 2.7.1.2). Catalysed by glucokinase: DXK01_002035, DXK01_018955, DXK01_009870, DXK01_000635.
  alpha-D-Glucose 6-phosphate <=> beta-D-Glucose 6-phosphate (R02739, EC 5.3.1.9). Catalysed by glucose-6-phosphate isomerase: DXK01_000045.
  alpha-D-Glucose 6-phosphate <=> beta-D-Fructose 6-phosphate (R02740, EC 5.3.1.9). Catalysed by glucose-6-phosphate isomerase: DXK01_000045.
  D-Fructose 6-phosphate <=> D-Fructose 1,6-bisphosphate. Diphosphate + D-Fructose 6-phosphate <=> Orthophosphate + D-Fructose 1,6-bisphosphate (R00764, EC 2.7.1.90). Catalysed by diphosphate-dependent phosphofructokinase: DXK01_019515; ATP-dependent phosphofructokinase / diphosphate-dependent phosphofructokinase: DXK01_003635.
  Pyruvate <=> Phosphoenolpyruvate. ATP + Pyruvate + Orthophosphate <=> AMP + Phosphoenolpyruvate + Diphosphate (R00206, EC 2.7.9.1). Catalysed by pyruvate, orthophosphate dikinase: DXK01_017705.
  Acetate => Acetyl-CoA. ATP + Acetate + CoA <=> AMP + Diphosphate + Acetyl-CoA (R00235, EC 6.2.1.1). Catalysed by acetyl-CoA synthetase: DXK01_002185.
  D-Glucose 1-phosphate => alpha-D-Glucose. D-Glucose 1-phosphate + H2O <=> alpha-D-Glucose + Orthophosphate (R00947, EC 3.1.3.10). Catalysed by glucose-1-phosphatase: DXK01_007240.
  D-Glucose 1-phosphate <=> alpha-D-Glucose 6-phosphate (R00959, EC 5.4.2.2). Catalysed by phosphoglucomutase: DXK01_014640.

Modules complete in this genome
  Glycolysis, core module involving three-carbon compounds (M00002)
  Gluconeogenesis, oxaloacetate => fructose-6P (M00003)
  Glycolysis (Embden-Meyerhof pathway), glucose => pyruvate (M00001)
  Pyruvate oxidation, pyruvate => acetyl-CoA (M00307)
